Trehalose biosynthesis in Nostoc piscinale CENA21

Class: Glycan biosynthesis. Proteins placed by automatic annotation (unreviewed entries).

Other members. Genes: ACX27_02390 (A0A0M3V4D8)
